Pathway: Valine, leucine and isoleucine biosynthesis - Xanthomonas citri subsp. citri 306
KEGG pathway xac00290
Organism: Xanthomonas citri subsp. citri 306 (Prokaryotes > Bacteria > other Gammaproteobacteria > Xanthomonas)
Genes are placed on KEGG's reference pathway by orthology. The organism may not use every step.
Class: Metabolism > Amino acid metabolism

[Valine/isoleucine biosynthesis, pyruvate => valine / 2-oxobutanoate => isoleucine (module M00019, complete in this genome)]
Step 1: Pyruvate => (S)-2-Acetolactate. (S)-2-Acetolactate + CO2 <=> 2 Pyruvate (R00226, EC 2.2.1.6). Catalysed by acetolactate synthase I/II/III large subunit: ilvG (XAC3452); acetolactate synthase II small subunit: ilvM (XAC3453).
Step 2: (S)-2-Acetolactate <=> 3-Hydroxy-3-methyl-2-oxobutanoic acid (R05071, EC 1.1.1.86). Catalysed by ketol-acid reductoisomerase: ilvC (XAC3451).
Step 3: 3-Hydroxy-3-methyl-2-oxobutanoic acid <=> (R)-2,3-Dihydroxy-3-methylbutanoate. (R)-2,3-Dihydroxy-3-methylbutanoate + NADP+ <=> 3-Hydroxy-3-methyl-2-oxobutanoic acid + NADPH + H+ (R04440, EC 1.1.1.86). Catalysed by ketol-acid reductoisomerase: ilvC.
  Alternative to steps 2-3: (S)-2-Acetolactate => (R)-2,3-Dihydroxy-3-methylbutanoate. (R)-2,3-Dihydroxy-3-methylbutanoate + NADP+ <=> (S)-2-Acetolactate + NADPH + H+ (R04439, EC 1.1.1.86). Catalysed by ketol-acid reductoisomerase: ilvC.
Step 4: (R)-2,3-Dihydroxy-3-methylbutanoate => 3-Methyl-2-oxobutanoic acid. (R)-2,3-Dihydroxy-3-methylbutanoate <=> 3-Methyl-2-oxobutanoic acid + H2O (R04441, EC 4.2.1.9). Catalysed by dihydroxy-acid dehydratase: ilvD (XAC0345).
Step 5: 3-Methyl-2-oxobutanoic acid => L-Valine. L-Valine + 2-Oxoglutarate <=> 3-Methyl-2-oxobutanoic acid + L-Glutamate (R01214, EC 2.6.1.42). Catalysed by branched-chain amino acid aminotransferase: ilvE (XAC0927).
Step 6: New starting compound: 2-Oxobutanoate => (S)-2-Aceto-2-hydroxybutanoate. Pyruvate + 2-Oxobutanoate <=> (S)-2-Aceto-2-hydroxybutanoate + CO2 (R08648, EC 2.2.1.6). Catalysed by acetolactate synthase I/II/III large subunit: ilvG; acetolactate synthase II small subunit: ilvM.
Step 7: (S)-2-Aceto-2-hydroxybutanoate <=> (R)-3-Hydroxy-3-methyl-2-oxopentanoate (R05069, EC 1.1.1.86). Catalysed by ketol-acid reductoisomerase: ilvC.
Step 8: (R)-3-Hydroxy-3-methyl-2-oxopentanoate <=> (R)-2,3-Dihydroxy-3-methylpentanoate. (R)-2,3-Dihydroxy-3-methylpentanoate + NADP+ <=> (R)-3-Hydroxy-3-methyl-2-oxopentanoate + NADPH + H+ (R05068, EC 1.1.1.86). Catalysed by ketol-acid reductoisomerase: ilvC.
Step 9: (R)-2,3-Dihydroxy-3-methylpentanoate => (S)-3-Methyl-2-oxopentanoic acid. (R)-2,3-Dihydroxy-3-methylpentanoate <=> (S)-3-Methyl-2-oxopentanoic acid + H2O (R05070, EC 4.2.1.9). Catalysed by dihydroxy-acid dehydratase: ilvD.
Step 10: (S)-3-Methyl-2-oxopentanoic acid => L-Isoleucine. L-Isoleucine + 2-Oxoglutarate <=> (S)-3-Methyl-2-oxopentanoic acid + L-Glutamate (R02199, EC 2.6.1.42). Catalysed by branched-chain amino acid aminotransferase: ilvE.

[Leucine biosynthesis, 2-oxoisovalerate => 2-oxoisocaproate (module M00432, complete in this genome)]
Step 1: 3-Methyl-2-oxobutanoic acid + Acetyl-CoA => alpha-Isopropylmalate. alpha-Isopropylmalate + CoA <=> Acetyl-CoA + 3-Methyl-2-oxobutanoic acid + H2O (R01213, EC 2.3.3.13). Catalysed by 2-isopropylmalate synthase: leuA (XAC3455).
Step 2: alpha-Isopropylmalate <=> (2R,3S)-3-Isopropylmalate. alpha-Isopropylmalate <=> 2-Isopropylmaleate + H2O (R03968, EC 4.2.1.33). Catalysed by 3-isopropylmalate/(R)-2-methylmalate dehydratase large subunit: leuC (XAC3458); 3-isopropylmalate/(R)-2-methylmalate dehydratase small subunit: leuD (XAC3457). Then: (2R,3S)-3-Isopropylmalate <=> 2-Isopropylmaleate + H2O (R04001, EC 4.2.1.33). Catalysed by 3-isopropylmalate/(R)-2-methylmalate dehydratase large subunit: leuC; 3-isopropylmalate/(R)-2-methylmalate dehydratase small subunit: leuD.
Step 3: (2R,3S)-3-Isopropylmalate => 4-Methyl-2-oxopentanoate. (2R,3S)-3-Isopropylmalate + NAD+ <=> (2S)-2-Isopropyl-3-oxosuccinate + NADH + H+ (R04426, EC 1.1.1.85). Catalysed by 3-isopropylmalate dehydrogenase: leuB (XAC3456). Then: 4-Methyl-2-oxopentanoate + CO2 <=> (2S)-2-Isopropyl-3-oxosuccinate (R01652). Non-enzymatic.

[Isoleucine biosynthesis, pyruvate => 2-oxobutanoate (module M00535, partly present)]
Step 1: Pyruvate => (R)-2-Methylmalate. Reaction R07399. No gene is listed for this step.
Step 2: (R)-2-Methylmalate => 2-Methylmaleate. (R)-2-Methylmalate <=> 2-Methylmaleate + H2O (R03896, EC 4.2.1.35). Catalysed by 3-isopropylmalate/(R)-2-methylmalate dehydratase large subunit: leuC; 3-isopropylmalate/(R)-2-methylmalate dehydratase small subunit: leuD.
Step 3: 2-Methylmaleate => D-erythro-3-Methylmalate. 2-Methylmaleate + H2O <=> D-erythro-3-Methylmalate (R03898, EC 4.2.1.35). Catalysed by 3-isopropylmalate/(R)-2-methylmalate dehydratase large subunit: leuC; 3-isopropylmalate/(R)-2-methylmalate dehydratase small subunit: leuD.
Step 4: D-erythro-3-Methylmalate => 2-Oxobutanoate. 2-Oxobutanoate + CO2 + NADH + H+ <=> D-erythro-3-Methylmalate + NAD+ (R00994, EC 1.1.1.85). Catalysed by 3-isopropylmalate dehydrogenase: leuB.

[Further reactions]
  L-Threonine => 2-Oxobutanoate. L-Threonine <=> 2-Oxobutanoate + Ammonia (R00996, EC 4.3.1.19). Catalysed by threonine dehydratase: tdcB (XAC3454), ilvA (XAC0379).
  3-Methyl-2-oxobutanoic acid <=> L-Valine. L-Valine + Pyruvate <=> 3-Methyl-2-oxobutanoic acid + L-Alanine (R01215, EC 2.6.1.66). Catalysed by alanine-synthesizing transaminase: aspC (XAC3494).
  3-Methyl-2-oxobutanoic acid => L-Valine. L-Valine + H2O + NAD+ <=> 3-Methyl-2-oxobutanoic acid + Ammonia + NADH + H+ (R01434, EC 1.4.1.9). Catalysed by leucine dehydrogenase: leu (XAC1350).
  (S)-3-Methyl-2-oxopentanoic acid => L-Isoleucine. L-Isoleucine + NAD+ + H2O <=> (S)-3-Methyl-2-oxopentanoic acid + Ammonia + NADH + H+ (R02196, EC 1.4.1.9). Catalysed by leucine dehydrogenase: leu.
  L-Leucine <=> 4-Methyl-2-oxopentanoate. L-Leucine + H2O + NAD+ <=> 4-Methyl-2-oxopentanoate + Ammonia + NADH + H+ (R01088, EC 1.4.1.9). Catalysed by leucine dehydrogenase: leu.
  L-Leucine <=> 4-Methyl-2-oxopentanoate. L-Leucine + 2-Oxoglutarate <=> 4-Methyl-2-oxopentanoate + L-Glutamate (R01090, EC 2.6.1.42). Catalysed by branched-chain amino acid aminotransferase: ilvE.

[Compounds on the reference map, across all species]
Pyruvate; Acetyl-CoA; 2-Oxobutanoate; L-Leucine; 3-Methyl-2-oxobutanoic acid; L-Valine; L-Threonine; 4-Methyl-2-oxopentanoate; L-Isoleucine; (S)-3-Methyl-2-oxopentanoic acid; 2-Methylmaleate; alpha-Isopropylmalate; (R)-2-Methylmalate; 2-Isopropylmaleate; 3-Hydroxy-3-methyl-2-oxobutanoic acid; (2S)-2-Isopropyl-3-oxosuccinate; (R)-2,3-Dihydroxy-3-methylbutanoate; (2R,3S)-3-Isopropylmalate; (S)-2-Aceto-2-hydroxybutanoate; (R)-2,3-Dihydroxy-3-methylpentanoate; (S)-2-Acetolactate; D-erythro-3-Methylmalate; (R)-3-Hydroxy-3-methyl-2-oxopentanoate

[Modules complete in this genome]
  Valine/isoleucine biosynthesis, pyruvate => valine / 2-oxobutanoate => isoleucine (M00019)
  Isoleucine biosynthesis, threonine => 2-oxobutanoate => isoleucine (M00570)
  Leucine biosynthesis, 2-oxoisovalerate => 2-oxoisocaproate (M00432)

[Related pathways]
  Glycine, serine and threonine metabolism; Valine, leucine and isoleucine degradation; Pyruvate metabolism
